Target: HHATL
Organism: Homo sapiens
Evidence: text mining, prediction, high-throughput screens or automatic expansion of pathway diagrams; not curated as such by hand
Identifier: Q9HCP6
Protein name: Protein-cysteine N-palmitoyltransferase HHAT-like protein

Text-mined or predicted regulation:
1. Transcription factors without a cited paper, each regulates transcription of HHATL: EGR1, ESR1 [PAZAR, DoRothEA confidence D]; REST [ENCODE-proximal]

Intercellular roles and location: intracellular, transmembrane